AGORA2 Helicobacter bilis WiWa: Vitamin B12 metabolism
Organism: Helicobacter bilis WiWa
9 reactions and 1 gene.
Reactions are grouped by the subsystem they have in other AGORA2 strains.

1. Cobinamide adenyltransferase, EC 2.5.1.17
   ATP + Cobinamide + proton <-> Adenosyl cobinamide + triphosphate(5-)  (cytoplasm)

2. Adenosyl cobinamide kinase, EC 2.7.1.156
   Adenosyl cobinamide + ATP -> Adenosyl cobinamide phosphate + ADP + proton  (cytoplasm)

3. Adenosyl cobinamide phosphate guanyltransferase, EC 2.7.1.156
   Adenosyl cobinamide phosphate + GTP + proton -> Adenosine-GDP-cobinamide + Diphosphate  (cytoplasm)

4. Adenosylcobalamin 5-phosphate synthase, EC 3.1.3.73
   Adenosine-GDP-cobinamide + N1-(alpha-D-ribosyl)-5,6-dimethylbenzimidazole -> Adenosylcobalamin + GMP + proton  (cytoplasm)

5. Oxygen Independent coproporphyrinogen-III oxidase, EC 1.3.99.22
   2 S-Adenosyl-L-methionine + Coproporphyrinogen III -> 2 Carbon dioxide + 2 5-Deoxyadenosine + 2 L-methionine + Protoporphyrinogen IX  (cytoplasm)
   Genes: C826_RS09475

6. alpha-ribazole 5-phosphate phosphatase, EC 3.1.3.-
   N1-(5-Phospho-alpha-D-ribosyl)-5,6-dimethylbenzimidazole + Water -> hydrogenphosphate + N1-(alpha-D-ribosyl)-5,6-dimethylbenzimidazole  (cytoplasm)

7. uroporphyrinogen methyltransferase, EC 2.1.1.107
   2 S-Adenosyl-L-methionine + Uroporphyrinogen III -> 2 S-Adenosyl-L-homocysteine + dihydrosirohydrochlorin + proton  (cytoplasm)

8. sirohydrochlorin dehydrogenase (NAD), EC 1.3.1.76, 2.1.1.107
   dihydrosirohydrochlorin + Nicotinamide adenine dinucleotide -> proton + Nicotinamide adenine dinucleotide - reduced + sirohydrochlorin  (cytoplasm)

9. sirohydrochlorin ferrochelatase, EC 2.1.1.107, 1.3.1.76, 4.99.1.4
   Fe2+ + sirohydrochlorin -> 3 proton + Siroheme  (cytoplasm)